# RNA biosynthesis > RNA polymerase II-dependent transcription > transcription initiation > SNAP snRNA transcription factor complex > component SNAPC1

Organism: Brachypodium distachyon
Source: MapMan bin assignment (PLAZA 5.0)

Genes assigned to this bin (1):
- LOC100821251 (uncharacterized LOC100821251)

Identifier: 15.3.3.7.1
Parent bin: RNA biosynthesis > RNA polymerase II-dependent transcription > transcription initiation > SNAP snRNA transcription factor complex
